Organism: Rattus norvegicus (translated from human by orthology)
Evidence: text mining, prediction, high-throughput screens or automatic expansion of pathway diagrams; not curated as such by hand

Text-mined or predicted regulation:
- A6HC66 regulates transcription of [this gene product] [HTRIdb, PAZAR, DoRothEA confidence D; PMID 19828020]
- Transcription factors without a cited paper, each regulates transcription of [this gene product]: A0A8I5ZMQ8, Ets1, Hnf4a, Zfp263 [PAZAR, DoRothEA confidence D]

Target: Zfp661
Identifier: A0A8I6A173